# Inositol phosphate metabolism - Yersinia entomophaga
KEGG pathway yeg00562
Organism: Yersinia entomophaga (Prokaryotes > Bacteria > Enterobacteria > Yersinia)
Projected from a reference pathway through KEGG orthologs, so not all of it need apply to this organism.
Class: Metabolism > Carbohydrate metabolism

Reactions:
- 1D-myo-Inositol 3-phosphate => myo-Inositol. 1D-myo-Inositol 3-phosphate + H2O <=> myo-Inositol + Orthophosphate (R01187, EC 3.1.3.25). Catalysed by myo-inositol-1(or 4)-monophosphatase: PL78_15435.
- 1-Phosphatidyl-D-myo-inositol => Inositol 1-phosphate. 1-Phosphatidyl-D-myo-inositol + H2O <=> Inositol 1-phosphate + 1,2-Diacyl-sn-glycerol (R03332, EC 4.6.1.13). Catalysed by 1-phosphatidylinositol phosphodiesterase: PL78_06870, PL78_06875.
- Inositol 1-phosphate => myo-Inositol. Inositol 1-phosphate + H2O <=> myo-Inositol + Orthophosphate (R01185, EC 3.1.3.25). Catalysed by myo-inositol-1(or 4)-monophosphatase: PL78_15435.
- Glycerone phosphate => D-Glyceraldehyde 3-phosphate. D-Glyceraldehyde 3-phosphate <=> Glycerone phosphate (R01015, EC 5.3.1.1). Catalysed by triosephosphate isomerase (TIM): PL78_07880.
- myo-Inositol 4-phosphate => myo-Inositol. myo-Inositol 4-phosphate + H2O <=> myo-Inositol + Orthophosphate (R01186, EC 3.1.3.25). Catalysed by myo-inositol-1(or 4)-monophosphatase: PL78_15435.
- Phytic acid => Inositol 1,2,3,5,6-pentakisphosphate. Phytic acid + H2O <=> Inositol 1,2,3,5,6-pentakisphosphate + Orthophosphate (R03372, EC 3.1.3.26). Catalysed by 4-phytase / acid phosphatase: PL78_17440.
